Organism: Bacterioplanes sanyensis. Proteins placed by automatic annotation (unreviewed entries).

Sub-pathway: chorismate from D-erythrose 4-phosphate and phosphoenolpyruvate
Step 1 of 7: 3-deoxy-7-phosphoheptulonate synthase (EC 2.5.1.54). Genes: CHH28_15040 (A0A222FLK8), CHH28_16015 (A0A222FRD6)
  D-erythrose 4-phosphate + phosphoenolpyruvate + H2O = 7-phospho-2-dehydro-3-deoxy-D-arabino-heptonate + phosphate [RHEA:14717]
Step 2 of 7: 3-dehydroquinate synthase (EC 4.2.3.4). Genes: aroB (CHH28_01665, A0A222FEE8)
  7-phospho-2-dehydro-3-deoxy-D-arabino-heptonate = 3-dehydroquinate + phosphate [RHEA:21968]
Step 3 of 7: 3-dehydroquinate dehydratase (EC 4.2.1.10). Genes: aroQ (CHH28_09725, A0A222FJX2)
  3-dehydroquinate = 3-dehydroshikimate + H2O [RHEA:21096]
Step 4 of 7: shikimate dehydrogenase (NADP(+)) (EC 1.1.1.25). Genes: aroE (CHH28_04595, A0A222FHW0)
  shikimate + NADP(+) = 3-dehydroshikimate + NADPH + H(+) [RHEA:17737]
Step 5 of 7: shikimate kinase (EC 2.7.1.71). Genes: aroK (CHH28_01670, A0A222FFV3)
  shikimate + ATP = 3-phosphoshikimate + ADP + H(+) [RHEA:13121]
Step 6 of 7: 3-phosphoshikimate 1-carboxyvinyltransferase (EC 2.5.1.19). Genes: aroA (CHH28_17655, A0A222FNL9)
  3-phosphoshikimate + phosphoenolpyruvate = 5-O-(1-carboxyvinyl)-3-phosphoshikimate + phosphate [RHEA:21256]
Step 7 of 7: chorismate synthase (EC 4.2.3.5). Genes: aroC (CHH28_17800, A0A222FN12)
  5-O-(1-carboxyvinyl)-3-phosphoshikimate = chorismate + phosphate [RHEA:21020]

Pathway: chorismate biosynthesis (metabolic intermediate biosynthesis) in Bacterioplanes sanyensis.
